XMP biosynthesis via de novo pathway in Peribacillus glennii

Class: Purine metabolism. Proteins placed by automatic annotation (unreviewed entries).

Sub-pathway: XMP from IMP
Step 1 of 1: IMP dehydrogenase (EC 1.1.1.205). Genes: guaB (D0466_17875, A0A372L842)
  IMP + NAD(+) + H2O = XMP + NADH + H(+) [RHEA:11708]
